Organism: Silvimonas soli 17-6, genome GCF_030035605.1 (Betaproteobacteria); 23 of 26 orthologous groups of one pathway present.

- AlaS, Alanyl-tRNA synthetase (COG0013; EC 6.1.1.7): N7220_RS19275 (WP_283149156.1, 876 aa)
  tRNA(Ala) + L-alanine + ATP = L-alanyl-tRNA(Ala) + AMP + diphosphate
- AsnS, Aspartyl/asparaginyl-tRNA synthetase (COG0017; EC 6.1.1.22): N7220_RS12845 (WP_283147918.1, 422 aa)
  tRNA(Asn) + L-asparagine + ATP = L-asparaginyl-tRNA(Asn) + AMP + diphosphate + H(+)
- ArgS, Arginyl-tRNA synthetase (COG0018; EC 6.1.1.19): N7220_RS06660 (WP_283150680.1, 572 aa)
  tRNA(Arg) + L-arginine + ATP = L-arginyl-tRNA(Arg) + AMP + diphosphate
- AspS, Aspartyl-tRNA synthetase (COG0173; EC 6.1.1.12): N7220_RS04550 (WP_283151400.1, 596 aa)
  tRNA(Asp) + L-aspartate + ATP = L-aspartyl-tRNA(Asp) + AMP + diphosphate
- CysS, Cysteinyl-tRNA synthetase (COG0215; EC 6.1.1.16): N7220_RS20340 (WP_283149362.1, 456 aa)
  tRNA(Cys) + L-cysteine + ATP = L-cysteinyl-tRNA(Cys) + AMP + diphosphate
- GatA, Asp-tRNAAsn/Glu-tRNAGln amidotransferase A subunit or related amidase (COG0154; EC 6.3.5.7): N7220_RS06710 (WP_283150690.1, 483 aa), N7220_RS10650 (WP_283147501.1, 608 aa)
  L-glutamyl-tRNA(Gln) + L-glutamine + ATP + H2O = L-glutaminyl-tRNA(Gln) + L-glutamate + ADP + phosphate + H(+)
- GatB, Asp-tRNAAsn/Glu-tRNAGln amidotransferase B subunit (COG0064): N7220_RS06700 (WP_283150688.1, 475 aa)
- GatC, Asp-tRNAAsn/Glu-tRNAGln amidotransferase C subunit (COG0721): N7220_RS06720 (WP_283150692.1, 95 aa)
- GlyS, Glycyl-tRNA synthetase beta subunit (COG0751; EC 6.1.1.14): N7220_RS07830 (WP_283150897.1, 686 aa)
  tRNA(Gly) + glycine + ATP = glycyl-tRNA(Gly) + AMP + diphosphate
- GlyQ, Glycyl-tRNA synthetase alpha subunit (COG0752; EC 6.1.1.14): N7220_RS07820 (WP_283150895.1, 297 aa)
  tRNA(Gly) + glycine + ATP = glycyl-tRNA(Gly) + AMP + diphosphate
- HisS, Histidyl-tRNA synthetase (COG0124; EC 6.1.1.21): N7220_RS01395 (WP_283149685.1, 421 aa)
  tRNA(His) + L-histidine + ATP = L-histidyl-tRNA(His) + AMP + diphosphate + H(+)
- IleS, Isoleucyl-tRNA synthetase (COG0060; EC 6.1.1.5): N7220_RS00595 (WP_283149531.1, 956 aa)
  tRNA(Ile) + L-isoleucine + ATP = L-isoleucyl-tRNA(Ile) + AMP + diphosphate
- LeuS, Leucyl-tRNA synthetase (COG0495; EC 6.1.1.4): N7220_RS08475 (WP_283151016.1, 870 aa)
  tRNA(Leu) + L-leucine + ATP = L-leucyl-tRNA(Leu) + AMP + diphosphate
- LysU, Lysyl-tRNA synthetase (class II) (COG1190; EC 6.1.1.6): N7220_RS00170 (WP_283149449.1, 502 aa)
  tRNA(Lys) + L-lysine + ATP = L-lysyl-tRNA(Lys) + AMP + diphosphate
- MetG, Methionyl-tRNA synthetase (COG0143; EC 6.1.1.10): N7220_RS16390 (WP_283148594.1, 684 aa)
  tRNA(Met) + L-methionine + ATP = L-methionyl-tRNA(Met) + AMP + diphosphate
- PheS, Phenylalanyl-tRNA synthetase alpha subunit (COG0016; EC 6.1.1.20): N7220_RS04280 (WP_283150232.1, 331 aa)
  tRNA(Phe) + L-phenylalanine + ATP = L-phenylalanyl-tRNA(Phe) + AMP + diphosphate + H(+)
- PheT, Phenylalanyl-tRNA synthetase beta subunit (COG0072; EC 6.1.1.20): N7220_RS04275 (WP_283150231.1, 784 aa)
  tRNA(Phe) + L-phenylalanine + ATP = L-phenylalanyl-tRNA(Phe) + AMP + diphosphate + H(+)
- ProS, Prolyl-tRNA synthetase (COG0442; EC 6.1.1.15): N7220_RS06815 (WP_283150710.1, 570 aa)
  tRNA(Pro) + L-proline + ATP = L-prolyl-tRNA(Pro) + AMP + diphosphate
- SerS, Seryl-tRNA synthetase (COG0172; EC 6.1.1.11): N7220_RS16760 (WP_283148664.1, 428 aa)
  (1) tRNA(Ser) + L-serine + ATP = L-seryl-tRNA(Ser) + AMP + diphosphate + H(+). (2) tRNA(Sec) + L-serine + ATP = L-seryl-tRNA(Sec) + AMP + diphosphate + H(+)
- TrpS, Tryptophanyl-tRNA synthetase (COG0180; EC 6.1.1.2): N7220_RS05085 (WP_283150381.1, 340 aa), N7220_RS13855 (WP_283148117.1, 299 aa), N7220_RS20325 (WP_283149360.1, 400 aa)
  tRNA(Trp) + L-tryptophan + ATP = L-tryptophyl-tRNA(Trp) + AMP + diphosphate + H(+)
- TyrS, Tyrosyl-tRNA synthetase (COG0162; EC 6.1.1.1): N7220_RS19960 (WP_283149289.1, 412 aa)
  tRNA(Tyr) + L-tyrosine + ATP = L-tyrosyl-tRNA(Tyr) + AMP + diphosphate + H(+)
- ThrS, Threonyl-tRNA synthetase (COG0441; EC 6.1.1.3): N7220_RS04300 (WP_283150235.1, 632 aa)
  tRNA(Thr) + L-threonine + ATP = L-threonyl-tRNA(Thr) + AMP + diphosphate + H(+)
- ValS, Valyl-tRNA synthetase (COG0525; EC 6.1.1.9): N7220_RS13740 (WP_283148094.1, 934 aa)
  tRNA(Val) + L-valine + ATP = L-valyl-tRNA(Val) + AMP + diphosphate
Not found in this genome: GRS1 (COG0423), LysS (COG1384), SepRS (COG2024)

Pathway or system: Aminoacyl-tRNA synthetases.
